Pathway: Vancomycin resistance - Macrococcus armenti
KEGG pathway mary01502
Organism: Macrococcus armenti (Prokaryotes > Bacteria > Bacilli > Macrococcus)
Genes are placed on KEGG's reference pathway by orthology. The organism may not use every step.
Class: Human Diseases > Drug resistance: antimicrobial

Genes
- LAU42_10390: D-alanine--D-alanine ligase [K01921; EC 6.3.2.4]
- LAU42_10790: D-alanine--D-alanine ligase [K01921; EC 6.3.2.4]
- alr (LAU42_10355): alanine racemase [K01775; EC 5.1.1.1]
- LAU42_10385: UDP-N-acetylmuramoyl-tripeptide--D-alanyl-D-alanine ligase [K01929; EC 6.3.2.10]
- LAU42_10800: glutamate ligase [K01929; EC 6.3.2.10]
- mraY (LAU42_04390): phospho-N-acetylmuramoyl-pentapeptide-transferase [K01000; EC 2.7.8.13]
- LAU42_05720: undecaprenyldiphospho-muramoylpentapeptide beta-N-acetylglucosaminyltransferase [K02563; EC 2.4.1.227]
- LAU42_00265: M15 family metallopeptidase [K07260; EC 3.4.17.14]
- LAU42_09680: M15 family metallopeptidase [K07260; EC 3.4.17.14]
- LAU42_09685: M15 family metallopeptidase [K07260; EC 3.4.17.14]
